ABC transporters in Brettanomyces bruxellensis
Subsystem of Dekkera_bruxellensis (Yeast-Species-GEMs, models), a genome-scale metabolic model of Brettanomyces bruxellensis. It holds 10 reactions and 2 genes.

1. fatty acyl-CoA transport via ABC system (C12:0) (r_2219)
   ATP [cytoplasm] + H2O [cytoplasm] + lauroyl-CoA [cytoplasm] → ADP [cytoplasm] + H+ [cytoplasm] + lauroyl-CoA [peroxisome] + phosphate [cytoplasm]
   Genes: A0A3F2Y256_DEKBR and Dekkera_bruxellensis@Seq_2652

2. fatty acyl-CoA transport via ABC system (C14:0) (r_2220)
   ATP [cytoplasm] + H2O [cytoplasm] + myristoyl-CoA [cytoplasm] → ADP [cytoplasm] + H+ [cytoplasm] + myristoyl-CoA [peroxisome] + phosphate [cytoplasm]
   Genes: A0A3F2Y256_DEKBR and Dekkera_bruxellensis@Seq_2652

3. fatty acyl-CoA transport via ABC system (C16:0) (r_2221)
   ATP [cytoplasm] + H2O [cytoplasm] + palmitoyl-CoA [cytoplasm] → ADP [cytoplasm] + H+ [cytoplasm] + palmitoyl-CoA [peroxisome] + phosphate [cytoplasm]
   Genes: A0A3F2Y256_DEKBR and Dekkera_bruxellensis@Seq_2652

4. fatty acyl-CoA transport via ABC system (C16:1) (r_2222)
   ATP [cytoplasm] + H2O [cytoplasm] + palmitoleoyl-CoA(4-) [cytoplasm] → ADP [cytoplasm] + H+ [cytoplasm] + phosphate [cytoplasm] + palmitoleoyl-CoA(4-) [peroxisome]
   Genes: A0A3F2Y256_DEKBR and Dekkera_bruxellensis@Seq_2652

5. fatty acyl-CoA transport via ABC system (C18:0) (r_2223)
   ATP [cytoplasm] + H2O [cytoplasm] + stearoyl-CoA [cytoplasm] → ADP [cytoplasm] + H+ [cytoplasm] + phosphate [cytoplasm] + stearoyl-CoA [peroxisome]
   Genes: A0A3F2Y256_DEKBR and Dekkera_bruxellensis@Seq_2652

6. fatty acyl-CoA transport via ABC system (C18:1) (r_2224)
   ATP [cytoplasm] + H2O [cytoplasm] + oleoyl-CoA [cytoplasm] → ADP [cytoplasm] + H+ [cytoplasm] + oleoyl-CoA [peroxisome] + phosphate [cytoplasm]
   Genes: A0A3F2Y256_DEKBR and Dekkera_bruxellensis@Seq_2652

7. fatty acyl-CoA transport via ABC system (C20:0) (r_2225)
   ATP [cytoplasm] + H2O [cytoplasm] + icosanoyl-CoA [cytoplasm] → ADP [cytoplasm] + H+ [cytoplasm] + phosphate [cytoplasm] + icosanoyl-CoA [peroxisome]
   Genes: A0A3F2Y256_DEKBR and Dekkera_bruxellensis@Seq_2652

8. fatty acyl-CoA transport via ABC system (C22:0) (r_2226)
   ATP [cytoplasm] + H2O [cytoplasm] + docosanoyl-CoA [cytoplasm] → ADP [cytoplasm] + H+ [cytoplasm] + phosphate [cytoplasm] + docosanoyl-CoA [peroxisome]
   Genes: A0A3F2Y256_DEKBR and Dekkera_bruxellensis@Seq_2652

9. fatty acyl-CoA transport via ABC system (C24:0) (r_2227)
   ATP [cytoplasm] + H2O [cytoplasm] + tetracosanoyl-CoA [cytoplasm] → ADP [cytoplasm] + H+ [cytoplasm] + phosphate [cytoplasm] + tetracosanoyl-CoA [peroxisome]
   Genes: A0A3F2Y256_DEKBR and Dekkera_bruxellensis@Seq_2652

10. fatty acyl-CoA transport via ABC system (C26:0) (r_2228)
   ATP [cytoplasm] + H2O [cytoplasm] + hexacosanoyl-CoA [cytoplasm] → ADP [cytoplasm] + H+ [cytoplasm] + hexacosanoyl-CoA [peroxisome] + phosphate [cytoplasm]
   Genes: A0A3F2Y256_DEKBR and Dekkera_bruxellensis@Seq_2652

Genes: A0A3F2Y256_DEKBR, Dekkera_bruxellensis@Seq_2652